MapMan bin: Solute transport > primary active transport > P-type ATPase superfamily
Species: Triticum aestivum
Database: MapMan bin assignment (PLAZA 5.0)
Identifier: 24.1.2
Parent bin: Solute transport > primary active transport
Child terms with annotated genes: Solute transport > primary active transport > P-type ATPase superfamily > P1 family (29); Solute transport > primary active transport > P-type ATPase superfamily > P2 family (45); Solute transport > primary active transport > P-type ATPase superfamily > P3 family (28); Solute transport > primary active transport > P-type ATPase superfamily > P4 family (47); Solute transport > primary active transport > P-type ATPase superfamily > P5 family (3)

Solute transport > primary active transport > P-type ATPase superfamily > P1 family (29):
- LOC100136970 (cadmium/zinc-transporting ATPase HMA2)
- LOC100859939 (cadmium/zinc-transporting ATPase HMA2)
- LOC123046369 (copper-transporting ATPase HMA5)
- LOC123054217 (copper-transporting ATPase HMA5)
- LOC123093366 (copper-transporting ATPase PAA2, chloroplastic)
- LOC123098640 (copper-transporting ATPase PAA2, chloroplastic)
- LOC123104992 (cadmium/zinc-transporting ATPase HMA3)
- LOC123113283 (cadmium/zinc-transporting ATPase HMA3)
- LOC123125538 (cadmium/zinc-transporting ATPase HMA3)
- LOC123132560 (cation-transporting ATPase HMA5)
- LOC123132584 (copper-transporting ATPase HMA4)
- LOC123136636 (cation-transporting ATPase HMA5-like)
- LOC123136729 (copper-transporting ATPase HMA4)
- LOC123144143 (cation-transporting ATPase HMA5)
- LOC123144208 (copper-transporting ATPase HMA4)
- LOC123148648 (cadmium/zinc-transporting ATPase HMA2)
- LOC123148652 (cadmium/zinc-transporting ATPase HMA2)
- LOC123148854 (probable cadmium/zinc-transporting ATPase HMA1, chloroplastic)
- LOC123149227 (cation-transporting ATPase HMA5)
- LOC123150949 (copper-transporting ATPase PAA1, chloroplastic)
- LOC123157636 (cation-transporting ATPase HMA5)
- LOC123162255 (copper-transporting ATPase PAA1, chloroplastic)
- LOC123164433 (copper-transporting ATPase PAA1, chloroplastic)
- LOC123164597 (probable cadmium/zinc-transporting ATPase HMA1, chloroplastic)
- LOC123165202 (cation-transporting ATPase HMA5)
- LOC123166062 (cadmium/zinc-transporting ATPase HMA2)
- LOC123190109 (copper-transporting ATPase HMA5)
- TraesCS7B03G0860000
- TraesCS7B03G0905800

Solute transport > primary active transport > P-type ATPase superfamily > P2 family (45):
- LOC123046527 (calcium-transporting ATPase 5, plasma membrane-type)
- LOC123112507 (calcium-transporting ATPase 5, plasma membrane-type)
- LOC123093069 (calcium-transporting ATPase 2, plasma membrane-type)
- LOC123119579 (calcium-transporting ATPase 10, plasma membrane-type)
- LOC123086989 (calcium-transporting ATPase 3, endoplasmic reticulum-type)
- LOC123136597 (calcium-transporting ATPase 5, plasma membrane-type)
- LOC123151519 (calcium-transporting ATPase 5, plasma membrane-type)
- LOC123139944 (calcium-transporting ATPase 7, plasma membrane-type-like)
- LOC123085497 (calcium-transporting ATPase 4, endoplasmic reticulum-type)
- LOC123162884 (calcium-transporting ATPase 5, plasma membrane-type)
- LOC123096149 (calcium-transporting ATPase 3, plasma membrane-type)
- LOC123095998 (calcium-transporting ATPase 3, endoplasmic reticulum-type)
- LOC123080598 (calcium-transporting ATPase 1, plasma membrane-type)
- LOC123144109 (calcium-transporting ATPase 5, plasma membrane-type)
- LOC123098353 (calcium-transporting ATPase 10, plasma membrane-type)
- LOC123122009 (calcium-transporting ATPase 5, plasma membrane-type)
- LOC123120346 (probable calcium-transporting ATPase 9, plasma membrane-type)
- LOC123090984 (calcium-transporting ATPase 3, endoplasmic reticulum-type)
- LOC123090523 (calcium-transporting ATPase 7, plasma membrane-type)
- LOC123062786 (calcium-transporting ATPase 7, plasma membrane-type)
- LOC123091144 (calcium-transporting ATPase 3, plasma membrane-type)
- LOC123104247 (calcium-transporting ATPase 5, plasma membrane-type)
- LOC123072357 (calcium-transporting ATPase 1, plasma membrane-type)
- LOC123182615 (calcium-transporting ATPase 7, plasma membrane-type-like)
- LOC123111250 (probable calcium-transporting ATPase 9, plasma membrane-type)
- LOC123110565 (calcium-transporting ATPase 10, plasma membrane-type)
- LOC123054383 (calcium-transporting ATPase 5, plasma membrane-type)
- LOC123060920 (probable calcium-transporting ATPase 6, plasma membrane-type)
- LOC123138038 (probable calcium-transporting ATPase 6, plasma membrane-type)
- LOC123063376 (calcium-transporting ATPase 1, plasma membrane-type)
- LOC123106043 (calcium-transporting ATPase 4, endoplasmic reticulum-type)
- LOC123132519 (calcium-transporting ATPase 5, plasma membrane-type)
- LOC123102388 (calcium-transporting ATPase 10, plasma membrane-type)
- LOC123182469 (probable calcium-transporting ATPase 6, plasma membrane-type)
- LOC123084995 (calcium-transporting ATPase 10, plasma membrane-type)
- LOC123103068 (probable calcium-transporting ATPase 8, plasma membrane-type)
- LOC123180083 (calcium-transporting ATPase 4, endoplasmic reticulum-type)
- LOC123092543 (calcium-transporting ATPase 4, endoplasmic reticulum-type)
- LOC123190262 (calcium-transporting ATPase 5, plasma membrane-type)
- LOC123187953 (calcium-transporting ATPase 4, endoplasmic reticulum-type)
- LOC123164996 (calcium-transporting ATPase 7, plasma membrane-type-like)
- LOC123097849 (calcium-transporting ATPase 4, endoplasmic reticulum-type)
- LOC123168998 (calcium-transporting ATPase 5, plasma membrane-type)
- LOC123086826 (calcium-transporting ATPase 3, plasma membrane-type)
- LOC123182616 (calcium-transporting ATPase 7, plasma membrane-type-like)

Solute transport > primary active transport > P-type ATPase superfamily > P3 family (28):
LOC123054858 LOC123093415 LOC123084694 LOC123172665 LOC123098689 LOC123090728 LOC123095732 LOC123047027 LOC123164786 LOC123165476 LOC123093963 LOC123055613 LOC123087238 LOC123119037 LOC123132648 LOC123101933 TraesCS6B03G1110800 LOC123182012 LOC123149496 LOC123145927 LOC123106136 LOC123087242 LOC123101934 LOC123160996 LOC123128786
LOC123152303 LOC123161683 LOC543149

Solute transport > primary active transport > P-type ATPase superfamily > P4 family (47):
- LOC123099030 (ALA-interacting subunit 1)
- LOC123160776 (phospholipid-transporting ATPase 6)
- LOC123164829 (ALA-interacting subunit 3)
- LOC123052411 (phospholipid-transporting ATPase 2)
- LOC123042727 (phospholipid-transporting ATPase 3)
- LOC123107800 (ALA-interacting subunit 5)
- TraesCS4B03G0491500
- LOC123149238 (ALA-interacting subunit 3)
- LOC123064161 (ALA-interacting subunit 1)
- LOC123097594 (phospholipid-transporting ATPase 1)
- LOC123113577 (putative ALA-interacting subunit 2)
- LOC123123104 (putative ALA-interacting subunit 2)
- LOC123096748 (ALA-interacting subunit 1)
- LOC123053091 (phospholipid-transporting ATPase 2)
- LOC123085744 (phospholipid-transporting ATPase 1)
- LOC123118639 (phospholipid-transporting ATPase 3)
- LOC123150751 (putative phospholipid-transporting ATPase 9)
- LOC123144136 (ALA-interacting subunit 3)
- LOC123179758 (putative phospholipid-transporting ATPase 9)
- LOC123136626 (ALA-interacting subunit 3)
- LOC123180881 (phospholipid-transporting ATPase 3)
- LOC123122772 (ALA-interacting subunit 5)
- LOC123188997 (phospholipid-transporting ATPase 2)
- LOC123148021 (probable phospholipid-transporting ATPase 4)
- LOC123061110 (phospholipid-transporting ATPase 1-like)
- LOC123045258 (phospholipid-transporting ATPase 2)
- LOC123159185 (putative phospholipid-transporting ATPase 9)
- LOC123188249 (phospholipid-transporting ATPase 2)
- LOC123166663 (putative phospholipid-transporting ATPase 9)
- TraesCS4D03G0436300
- TraesCS1D03G0829500
- LOC123093796 (ALA-interacting subunit 1)
- LOC123132551 (ALA-interacting subunit 3)
- LOC123044534 (phospholipid-transporting ATPase 2)
- LOC123069698 (phospholipid-transporting ATPase 1)
- LOC123160180 (ALA-interacting subunit 3)
- LOC123183985 (putative phospholipid-transporting ATPase 9)
- LOC123092213 (phospholipid-transporting ATPase 1)
- LOC123168693 (phospholipid-transporting ATPase 6)
- LOC123085790 (phospholipid-transporting ATPase 1)
- LOC123113256 (ALA-interacting subunit 5)
- TraesCS5A03G1214300
- LOC123105311 (putative ALA-interacting subunit 2)
- LOC123092255 (phospholipid-transporting ATPase 1)
- LOC123078182 (phospholipid-transporting ATPase 1)
- LOC123097548 (phospholipid-transporting ATPase 1)
- LOC123102426 (putative phospholipid-transporting ATPase 9)

Solute transport > primary active transport > P-type ATPase superfamily > P5 family (3):
- LOC123132196 (probable manganese-transporting ATPase PDR2)
- LOC123181956 (probable manganese-transporting ATPase PDR2)
- LOC123055100 (probable manganese-transporting ATPase PDR2)
